One subsystem of Gut microbiome atlas model msp_1666, a genome-scale metabolic model of [Mollicutes] bacterium Phil14 (metagenomic species pangenome msp_1666): 13 reactions.
The model file names no subsystems; reactions are grouped by the subsystem or pathway that their identifiers have in BiGG, VMH, KEGG or MetaCyc, so a group may be only a fragment of its pathway.

1. 5,6,7,8-Tetrahydrofolate:NAD+ oxidoreductase, EC 1.5.1.3
   NADH + H+ + Dihydrofolate => NAD + Tetrahydrofolate  (cytosol)

2. Formate:tetrahydrofolate ligase (ADP-forming), EC 3.5.4.9, 6.3.4.3
   ATP + Formate + Tetrahydrofolate => ADP + Phosphate + 10-Formyltetrahydrofolate  (cytosol)

3. 5,10-Methenyltetrahydrofolate 5-hydrolase(decyclizing), EC 3.5.4.9, 6.3.4.3
   H2O + 5-10-Methenyltetrahydrofolate <=> H+ + 10-Formyltetrahydrofolate  (cytosol)

4. 10-Formyltetrahydrofolate:L-methionyl-tRNA N-formyltransferase, EC 2.1.2.9
   10-Formyltetrahydrofolate + L-Methionyl-tRNA => H+ + Tetrahydrofolate + N-Formylmethionyl-tRNA  (cytosol)

5. dihydrofolate reductase, EC 1.5.1.3
   2 NADP + Tetrahydrofolate => 2 NADPH + 2 H+ + Folate  (cytosol)

6. 5,6,7,8-Tetrahydrofolate:NAD+ oxidoreductase, EC 1.5.1.3
   2 NAD + Tetrahydrofolate <=> 2 NADH + 2 H+ + Folate  (cytosol)

7. 5,6,7,8-Tetrahydrofolate:NADP+ oxidoreductase, EC 1.5.1.3
   NADPH + H+ + Dihydrofolate => NADP + Tetrahydrofolate  (cytosol)

8. 5,10-methylenetetrahydrofolate:NADP+ oxidoreductase, EC 1.5.1.5
   NADP + 5-10-Methylenetetrahydrofolate <=> NADPH + 5-10-Methenyltetrahydrofolate  (cytosol)

9. rxn03005, EC 2.1.2.2
   H2O + 5-10-Methenyltetrahydrofolate + GAR => 2 H+ + Tetrahydrofolate + N-Formyl-GAR  (cytosol)

10. Dihydrofolate:NAD+ oxidoreductase, EC 1.5.1.3
   NAD + Dihydrofolate => NADH + H+ + Folate  (cytosol)

11. Dihydrofolate:NADP+ oxidoreductase, EC 1.5.1.3
   NADP + Dihydrofolate => NADPH + H+ + Folate  (cytosol)

12. 5-Formyltetrahydrofolate:L-glutamate N-formiminotransferase, EC 2.1.2.5
   L-Glutamate + 5-Formyltetrahydrofolate => H+ + Tetrahydrofolate + N-Formyl-L-glutamate  (cytosol)

13. 5-methyltetrahydrofolate:NAD+ oxidoreductase, EC 1.5.1.20
   NADH + H+ + 5-10-Methylenetetrahydrofolate => NAD + 5-Methyltetrahydrofolate  (cytosol)

Subsystem: One carbon pool by folate